Biotin metabolism - Halothermothrix orenii
KEGG pathway hor00780
Organism: Halothermothrix orenii (Prokaryotes > Bacteria > Clostridia > Halothermothrix)
The steps and any description are KEGG's general ones. This genome's genes are matched to them by orthology.
Class: Metabolism > Metabolism of cofactors and vitamins

[Pimeloyl-ACP biosynthesis, BioC-BioH pathway, malonyl-ACP => pimeloyl-ACP (module M00572, partly present)]
1. Malonyl-[acyl-carrier protein] => Malonyl-[acp] methyl ester. Reaction R09543. No gene is listed for this step.
2. Malonyl-[acp] methyl ester => 3-Ketoglutaryl-[acp] methyl ester. Malonyl-[acp] methyl ester + Malonyl-[acyl-carrier protein] <=> 3-Ketoglutaryl-[acp] methyl ester + CO2 + Acyl-carrier protein (R10115, EC 2.3.1.179). Catalysed by 3-oxoacyl-[acyl-carrier-protein] synthase II: Hore_10310.
3. 3-Ketoglutaryl-[acp] methyl ester => 3-Hydroxyglutaryl-[acp] methyl ester. 3-Ketoglutaryl-[acp] methyl ester + NADPH + H+ <=> 3-Hydroxyglutaryl-[acp] methyl ester + NADP+ (R10116, EC 1.1.1.100). Catalysed by 3-oxoacyl-[acyl-carrier protein] reductase: Hore_10290.
4. 3-Hydroxyglutaryl-[acp] methyl ester => Enoylglutaryl-[acp] methyl ester. 3-Hydroxyglutaryl-[acp] methyl ester <=> Enoylglutaryl-[acp] methyl ester + H2O (R10117, EC 4.2.1.59). Catalysed by 3-hydroxyacyl-[acyl-carrier-protein] dehydratase: Hore_17560.
5. Enoylglutaryl-[acp] methyl ester => Glutaryl-[acp] methyl ester. Reaction R10118. No gene is listed for this step.
6. Glutaryl-[acp] methyl ester => 3-Ketopimeloyl-[acp] methyl ester. Glutaryl-[acp] methyl ester + Malonyl-[acyl-carrier protein] <=> 3-Ketopimeloyl-[acp] methyl ester + CO2 + Acyl-carrier protein (R10119, EC 2.3.1.179). Catalysed by 3-oxoacyl-[acyl-carrier-protein] synthase II: Hore_10310.
7. 3-Ketopimeloyl-[acp] methyl ester => 3-Hydroxypimeloyl-[acp] methyl ester. 3-Ketopimeloyl-[acp] methyl ester + NADPH + H+ <=> 3-Hydroxypimeloyl-[acp] methyl ester + NADP+ (R10120, EC 1.1.1.100). Catalysed by 3-oxoacyl-[acyl-carrier protein] reductase: Hore_10290.
8. 3-Hydroxypimeloyl-[acp] methyl ester => Enoylpimeloyl-[acp] methyl ester. 3-Hydroxypimeloyl-[acp] methyl ester <=> Enoylpimeloyl-[acp] methyl ester + H2O (R10121, EC 4.2.1.59). Catalysed by 3-hydroxyacyl-[acyl-carrier-protein] dehydratase: Hore_17560.
9. Enoylpimeloyl-[acp] methyl ester => Pimeloyl-[acyl-carrier protein] methyl ester. Reaction R10122. No gene is listed for this step.
10. Pimeloyl-[acyl-carrier protein] methyl ester => Pimeloyl-[acyl-carrier protein]. Reaction R09725. No gene is listed for this step.

[Further reactions]
Dethiobiotin => Biotin. Dethiobiotin + Sulfur donor + 2 S-Adenosyl-L-methionine + 2 e- + 2 H+ <=> Biotin + 2 L-Methionine + 2 5'-Deoxyadenosine (R01078, EC 2.8.1.6). Catalysed by biotin synthase: Hore_19160.
Biotin => Biotinyl-5'-AMP. ATP + Biotin <=> Diphosphate + Biotinyl-5'-AMP (R01074, EC 6.3.4.15). Catalysed by BirA family transcriptional regulator, biotin operon repressor / biotin---[acetyl-CoA-carboxylase] ligase: Hore_00660.
Biotinyl-5'-AMP => Holo-[carboxylase]. Biotinyl-5'-AMP + Apo-[carboxylase] <=> AMP + Holo-[carboxylase] (R05145, EC 6.3.4.15). Catalysed by BirA family transcriptional regulator, biotin operon repressor / biotin---[acetyl-CoA-carboxylase] ligase: Hore_00660.
